Organism: Gossypium hirsutum
Source: MapMan bin assignment (PLAZA 5.0)

Genes assigned to this bin (9):
Gohir.D12G012000, Gohir.A12G011600, Gohir.D02G192000, Gohir.D04G150700, Gohir.A03G168800, Gohir.D12G011740, Gohir.A13G063600, Gohir.D13G058300, Gohir.A04G110400

MapMan bin: Protein translocation > chloroplast > outer envelope insertion system > chaperone (AKR2)
Identifier: 23.1.1.1
Parent bin: Protein translocation > chloroplast > outer envelope insertion system
